L-cysteine biosynthesis in Acetobacter orleanensis

Class: Amino-acid biosynthesis. Proteins placed by automatic annotation (unreviewed entries).

Sub-pathway: L-cysteine from L-serine
Step 1 of 2: serine O-acetyltransferase (EC 2.3.1.30). Genes: cysE (AOR01nite_24910, A0A4Y3TQG7)
  L-serine + acetyl-CoA = O-acetyl-L-serine + CoA [RHEA:24560]
